Pathway: Ribosome - Cohnella candida
KEGG pathway coh03010
Organism: Cohnella candida (Prokaryotes > Bacteria > Bacilli > Cohnella)
Derived from the reference map by orthology, which does not show that the pathway is active here.
Class: Genetic Information Processing > Translation

## Genes
- EAV92_00945: 16S ribosomal RNA [K01977]
- EAV92_02935: 16S ribosomal RNA [K01977]
- EAV92_02950: 16S ribosomal RNA [K01977]
- EAV92_12260: 16S ribosomal RNA [K01977]
- EAV92_16435: 16S ribosomal RNA [K01977]
- EAV92_16865: 16S ribosomal RNA [K01977]
- EAV92_19610: 16S ribosomal RNA [K01977]
- EAV92_19980: 16S ribosomal RNA [K01977]
- EAV92_20425: 16S ribosomal RNA [K01977]
- EAV92_00950: 23S ribosomal RNA [K01980]
- EAV92_02940: 23S ribosomal RNA [K01980]
- EAV92_02955: 23S ribosomal RNA [K01980]
- EAV92_12255: 23S ribosomal RNA [K01980]
- EAV92_16415: 23S ribosomal RNA [K01980]
- EAV92_16860: 23S ribosomal RNA [K01980]
- EAV92_19615: 23S ribosomal RNA [K01980]
- EAV92_20000: 23S ribosomal RNA [K01980]
- EAV92_20445: 23S ribosomal RNA [K01980]
- rrf (EAV92_00955): 5S ribosomal RNA [K01985]
- rrf (EAV92_02945): 5S ribosomal RNA [K01985]
- rrf (EAV92_02960): 5S ribosomal RNA [K01985]
- rrf (EAV92_12250): 5S ribosomal RNA [K01985]
- rrf (EAV92_16410): 5S ribosomal RNA [K01985]
- rrf (EAV92_16430): 5S ribosomal RNA [K01985]
- rrf (EAV92_19620): 5S ribosomal RNA [K01985]
- rrf (EAV92_19985): 5S ribosomal RNA [K01985]
- rrf (EAV92_20430): 5S ribosomal RNA [K01985]
- rpsA (EAV92_09315): 30S ribosomal protein S1 [K02945]
- rpsB (EAV92_05160): 30S ribosomal protein S2 [K02967]
- EAV92_16615: 30S ribosomal protein S3 [K02982]
- EAV92_04415: 30S ribosomal protein S4 [K02986]
- EAV92_16560: 30S ribosomal protein S5 [K02988]
- EAV92_19470: 30S ribosomal protein S6 [K02990]
- EAV92_16665: 30S ribosomal protein S7 [K02992]
- EAV92_16575: 30S ribosomal protein S8 [K02994]
- EAV92_16485: 30S ribosomal protein S9 [K02996]
- EAV92_16650: 30S ribosomal protein S10 [K02946]
- EAV92_16510: 30S ribosomal protein S11 [K02948]
- EAV92_16670: 30S ribosomal protein S12 [K02950]
- EAV92_16515: 30S ribosomal protein S13 [K02952]
- EAV92_16580: type Z 30S ribosomal protein S14 [K02954]
- EAV92_05260: 30S ribosomal protein S15 [K02956]
- EAV92_04870: 30S ribosomal protein S16 [K02959]
- EAV92_16600: 30S ribosomal protein S17 [K02961]
- rpsR (EAV92_19460): 30S ribosomal protein S18 [K02963]
- EAV92_16625: 30S ribosomal protein S19 [K02965]
- rpsT (EAV92_03480): 30S ribosomal protein S20 [K02968]
- EAV92_03655: 30S ribosomal protein S21 [K02970]
- EAV92_16710: 50S ribosomal protein L1 [K02863]
- EAV92_16630: 50S ribosomal protein L2 [K02886]
- EAV92_16645: 50S ribosomal protein L3 [K02906]
- EAV92_16640: 50S ribosomal protein L4 [K02926]
- EAV92_16585: 50S ribosomal protein L5 [K02931]
- EAV92_16570: 50S ribosomal protein L6 [K02933]
- EAV92_16675: 50S ribosomal protein L7ae-like protein [K07590]
- EAV92_19405: 50S ribosomal protein L9 [K02939]
- EAV92_16705: 50S ribosomal protein L10 [K02864]
- rplK (EAV92_16715): 50S ribosomal protein L11 [K02867]
- EAV92_16700: 50S ribosomal protein L7/L12 [K02935]
- EAV92_16490: 50S ribosomal protein L13 [K02871]
- EAV92_16595: 50S ribosomal protein L14 [K02874]
- EAV92_16550: 50S ribosomal protein L15 [K02876]
- EAV92_16610: 50S ribosomal protein L16 [K02878]
- EAV92_16500: 50S ribosomal protein L17 [K02879]
- EAV92_16565: 50S ribosomal protein L18 [K02881]
- EAV92_04890: 50S ribosomal protein L19 [K02884]
- EAV92_14240: 50S ribosomal protein L20 [K02887]
- rplU (EAV92_11865): 50S ribosomal protein L21 [K02888]
- EAV92_16620: 50S ribosomal protein L22 [K02890]
- EAV92_16635: 50S ribosomal protein L23 [K02892]
- EAV92_16590: 50S ribosomal protein L24 [K02895]
- EAV92_19760: 50S ribosomal protein L25 [K02897]
- EAV92_11855: 50S ribosomal protein L27 [K02899]
- EAV92_04625: 50S ribosomal protein L28 [K02902]
- EAV92_16605: 50S ribosomal protein L29 [K02904]
- EAV92_16555: 50S ribosomal protein L30 [K02907]
- EAV92_20380: 50S ribosomal protein L31 [K02909]
- EAV92_04795: 50S ribosomal protein L32 [K02911]
- rpmG (EAV92_16730): 50S ribosomal protein L33 [K02913]
- EAV92_19560: 50S ribosomal protein L34 [K02914]
- EAV92_14245: 50S ribosomal protein L35 [K02916]
- EAV92_16520: 50S ribosomal protein L36 [K02919]
